Organism: Neopipo cinnamomea. Proteins placed by automatic annotation (unreviewed entries).

Sub-pathway: dimethylallyl diphosphate from isopentenyl diphosphate
Step 1 of 1: isopentenyl-diphosphate Delta-isomerase (EC 5.3.3.2). Genes: Idi1 (NEOCIN_R08145, A0A7K4QN90)
  isopentenyl diphosphate = dimethylallyl diphosphate [RHEA:23284]

Pathway: dimethylallyl diphosphate biosynthesis (isoprenoid biosynthesis) in Neopipo cinnamomea.
